Signaling pathways regulating pluripotency of stem cells - Ochotona curzoniae (black-lipped pika)
KEGG pathway ocz04550
Organism: Ochotona curzoniae (black-lipped pika) (Eukaryotes > Animals > Mammals > Lagomorpha)
The steps and any description are KEGG's general ones. This genome's genes are matched to them by orthology.
Class: Cellular Processes > Cellular community - eukaryotes

[Interactions and regulation (reference wiring, genes placed by orthology)]
* Key: -> activation, -| inhibition, => induced expression, =| repressed expression, --- binding, -+- dissociation, ..> indirect effect, -/- lost interaction, ... state change.
* LIF -> LIFR/IL6ST
* LIFR/IL6ST -> JAK1/JAK2/JAK3; GRB2; PIK3CD group (PIK3CD, PIK3CA, PIK3CB, PIK3R1, PIK3R2, 121154758 [PIK3R1_2_3])
* PIK3CD group -> AKT3/AKT1/AKT2 (indirect effect)
* GRB2 -> MAP2K1/MAP2K2 (indirect effect)
* MAP2K1/MAP2K2 -> MAPK3/MAPK1 (phosphorylation)
* MAPK3/MAPK1 -| TBX3
* TBX3 => NANOG
* JAK1/JAK2/JAK3 -> 121166575 [STAT3]/121170050 [STAT3]
* 121166575 [STAT3]/121170050 [STAT3] => KLF4; MYC
* KLF4 => SOX2
* SOX2 => NANOG
* INHBA group (INHBA, INHBB, INHBC, INHBE) -> ACVR1B group (ACVR1B, ACVR1C, ACVR2A, ACVR2B, 121155885 [ACVR1B])
* ACVR1B group -> SMAD2/SMAD3
* NODAL -> ACVR1B group
* BMP4 -> BMPR1A group (BMPR1A, BMPR1B, BMPR2, 121168118 [BMPR2])
* BMPR1A group -> SMAD1/SMAD5/SMAD9
* BMPR1A group -| MAPK3/MAPK1; MAPK14 group (MAPK14, MAPK13, MAPK12, MAPK11) (indirect effect)
* SMAD1/SMAD5/SMAD9 => ID1 group (ID1, ID2, ID3, ID4)
* SMAD1/SMAD5/SMAD9 --- SMAD4
* WNT1 group (WNT1, WNT2B, WNT2, WNT4, WNT5B, WNT5A, WNT6, WNT7B, WNT7A, WNT9A, WNT9B, WNT10A, WNT10B, WNT11, WNT16, 121168092 [WNT6], 121168090 [WNT10]) -> FZD2 group (FZD2, FZD3, FZD4, FZD5, FZD8, FZD6, FZD1, FZD7, FZD10, 121167594 [FZD6], 121168104 [FZD1_7], 121151939 [FZD9_10], 121168011 [FZD9_10])
* FZD2 group -> DVL1 group (DVL1, DVL2, DVL3, 121167567 [DVL])
* DVL1 group -| GSK3B
* GSK3B -| CTNNB1 (phosphorylation)
* CTNNB1 -| TCF3
* TCF3 =| ESRRB
* the complex of APC/APC2 + AXIN1/AXIN2 + CTNNB1 -> TCF7
* SMAD2/SMAD3 --- SMAD4
* FGF2 -> FGFR1 group (FGFR1, FGFR2, FGFR3, FGFR4, 121167528 [FGFR4])
* FGFR1 group -> HRAS/KRAS/NRAS; PIK3CD group
* HRAS/KRAS/NRAS -> RAF1
* RAF1 -> MAP2K1/MAP2K2 (phosphorylation)
* IGF1 -> IGF1R
* IGF1R -> PIK3CD group
* WNT1 group -> FZD2 group
* GSK3B -| MYC (phosphorylation)

[Genes]
* WNT2B (121168541): wingless-type MMTV integration site family, member 2 [K00182]
* WNT2 (121170885): wingless-type MMTV integration site family, member 2 [K00182]
* WNT4 (121156013): wingless-type MMTV integration site family, member 4 [K00408]
* WNT5B (121151062): wingless-type MMTV integration site family, member 5 [K00444]
* WNT5A (121166020): wingless-type MMTV integration site family, member 5 [K00444]
* WNT6 (121160538): wingless-type MMTV integration site family, member 6 [K00445]
* 121168092: wingless-type MMTV integration site family, member 6 [K00445]
* WNT7B (121163865): wingless-type MMTV integration site family, member 7 [K00572]
* WNT7A (121165910): wingless-type MMTV integration site family, member 7 [K00572]
* PIK3CD (121161475): phosphatidylinositol 4,5-bisphosphate 3-kinase catalytic subunit delta isoform isoform X1 [K00922; EC 2.7.1.153]
* PIK3CA (121171187): phosphatidylinositol 4,5-bisphosphate 3-kinase catalytic subunit alpha isoform isoform X1 [K00922; EC 2.7.1.153]
* PIK3CB (121172364): phosphatidylinositol 4,5-bisphosphate 3-kinase catalytic subunit beta isoform [K00922; EC 2.7.1.153]
* WNT9A (121151837): wingless-type MMTV integration site family, member 9 [K01064]
* WNT9B (121162264): wingless-type MMTV integration site family, member 9 [K01064]
* WNT10A (121160539): wingless-type MMTV integration site family, member 10 [K01357]
* WNT10B (121161867): wingless-type MMTV integration site family, member 10 [K01357]
* 121168090: wingless-type MMTV integration site family, member 10 [K01357]
* WNT11 (121145391): wingless-type MMTV integration site family, member 11 [K01384]
* WNT16 (121170921): wingless-type MMTV integration site family, member 16 [K01558]
* APC (121151670): adenomatosis polyposis coli protein [K02085]
* APC2 (121163212): adenomatosis polyposis coli protein [K02085]
* CTNNB1 (121165615): catenin beta 1 [K02105]
* AXIN1 (121151813): axin 1 [K02157]
* FZD2 (121162285): frizzled 2 [K02235]
* FZD3 (121146520): frizzled 3 [K02329]
* DVL1 (121161273): segment polarity protein dishevelled [K02353]
* 121167567: segment polarity protein dishevelled [K02353]
* DVL2 (121169698): segment polarity protein dishevelled [K02353]
* DVL3 (121171206): segment polarity protein dishevelled [K02353]
* FZD4 (121145461): (RefSeq) frizzled-4 [K02354]
* FZD5 (121159390): frizzled 5/8 [K02375]
* FZD8 (121164443): frizzled 5/8 [K02375]
* FZD6 (121151391): frizzled 6 [K02376]
* 121167594: frizzled 6 [K02376]
* FZD1 (121145764): frizzled 1/7 [K02432]
* FZD7 (121159383): frizzled 1/7 [K02432]
* 121168104: frizzled 1/7 [K02432]
* TCF7 (121150630): transcription factor 7 [K02620]
* 121154758: phosphatidylinositol 3-kinase regulatory subunit gamma isoform X1 [K02649]
* PIK3R1 (121155633): phosphatidylinositol 3-kinase regulatory subunit alpha isoform X1 [K02649]
* PIK3R2 (121163290): phosphatidylinositol 3-kinase regulatory subunit beta [K02649]
* HRAS (121150013): GTPase HRas isoform X1 [K02833]
* 121151939: frizzled-9 [K02842]
* FZD10 (121160942): (RefSeq) frizzled-10 [K02842]
* 121168011: frizzled-9 [K02842]
* GSK3B (121171149): glycogen synthase kinase 3 beta [K03083; EC 2.7.11.26]
* WNT1 (121161876): wingless-type MMTV integration site family, member 1 [K03209]
* FGFR1 (121149974): (RefSeq) fibroblast growth factor receptor 1 isoform X1 [K04362; EC 2.7.10.1]
* GRB2 (121162574): growth factor receptor-bound protein 2 [K04364]
* RAF1 (121166118): RAF proto-oncogene serine/threonine-protein kinase isoform X1 [K04366; EC 2.7.11.1]
* MAP2K1 (121149359): mitogen-activated protein kinase kinase 1 [K04368; EC 2.7.12.2]
* MAP2K2 (121163235): mitogen-activated protein kinase kinase 2 [K04369; EC 2.7.12.2]
* MAPK3 (121151568): (RefSeq) mitogen-activated protein kinase 3 [K04371; EC 2.7.11.24]
* MAPK1 (121171962): (RefSeq) mitogen-activated protein kinase 1 isoform X1 [K04371; EC 2.7.11.24]
* MYC (121155864): myc proto-oncogene protein isoform X1 [K04377]
* AXIN2 (121162413): axin 2 [K04385]
* MAPK14 (121158520): p38 MAP kinase [K04441; EC 2.7.11.24]
* MAPK13 (121158521): p38 MAP kinase [K04441; EC 2.7.11.24]
* MAPK12 (121163917): p38 MAP kinase [K04441; EC 2.7.11.24]
* MAPK11 (121163930): p38 MAP kinase [K04441; EC 2.7.11.24]
* JAK2 (121162070): tyrosine-protein kinase JAK2 [K04447; EC 2.7.10.2]
* AKT3 (121148020): RAC-gamma serine/threonine-protein kinase [K04456; EC 2.7.11.1]
* AKT1 (121152823): RAC-alpha serine/threonine-protein kinase isoform X1 [K04456; EC 2.7.11.1]
* AKT2 (121153647): RAC-beta serine/threonine-protein kinase isoform X1 [K04456; EC 2.7.11.1]
* SMAD2 (121159669): mothers against decapentaplegic homolog 2 [K04500]
* SMAD4 (121159683): mothers against decapentaplegic homolog 4 [K04501]
* BMP4 (121148840): bone morphogenetic protein 4 [K04662]
* NODAL (121153500): nodal [K04666]
* INHBA (121145766): inhibin beta A chain [K04667]
* LEFTY1 (121148095): left-right determination factor [K04668]
* ACVR2A (121150587): activin receptor type-2A [K04670; EC 2.7.11.30]
* BMPR2 (121159409): bone morphogenetic protein receptor type-2 [K04671; EC 2.7.11.30]
* 121168118: bone morphogenetic protein receptor type-2 [K04671; EC 2.7.11.30]
* BMPR1A (121149818): (RefSeq) bone morphogenetic protein receptor type-1A [K04673; EC 2.7.11.30]
* SMAD1 (121147160): mothers against decapentaplegic homolog 1 [K04676]
* ID1 (121157124): DNA-binding protein inhibitor ID1 [K04680]
* 121166575: signal transducer and activator of transcription 3 [K04692]
* 121170050: signal transducer and activator of transcription 3 [K04692]
* LIFR (121154642): leukemia inhibitory factor receptor [K05058]
* IL6ST (121154540): interleukin-6 receptor subunit beta isoform X1 [K05060]
* IGF1R (121148868): (RefSeq) insulin-like growth factor 1 receptor isoform X1 [K05087; EC 2.7.10.1]
* FGFR2 (121163953): (RefSeq) fibroblast growth factor receptor 2 isoform X1 [K05093; EC 2.7.10.1]
* FGFR3 (121146833): (RefSeq) fibroblast growth factor receptor 3 isoform X1 [K05094; EC 2.7.10.1]
* FGFR4 (121153564): (RefSeq) fibroblast growth factor receptor 4 isoform X1 [K05095; EC 2.7.10.1]
* 121167528: fibroblast growth factor receptor 4 isoform X1 [K05095; EC 2.7.10.1]
* LIF (121172063): leukemia inhibitory factor [K05419]
* IGF1 (121159418): insulin-like growth factor 1 [K05459]
* KRAS (121161136): (RefSeq) GTPase KRas isoform X1 [K07827]
* NRAS (121168598): (RefSeq) GTPase NRas [K07828]
* ONECUT1 (121149088): one cut domain, family member 1 (hepatocyte nuclear factor 6) [K08026]
* PAX6 (121156399): paired box protein 6 [K08031]
* ESRRB (121153127): estrogen-related receptor beta [K08553]
* TCF3 (121163208): transcription factor E2-alpha [K09063]
* HAND1 (121164637): heart-and neural crest derivatives-expressed protein 1 [K09071]
* NEUROG1 (121153872): neurogenin 1 [K09081]
* REST (121146980): RE1-silencing transcription factor [K09222]
* OTX1 (121165327): homeobox protein OTX1 [K09326]
* HESX1 (121166022): homeobox protein expressed in ES cells 1 [K09354]
* ISL1 (121154654): insulin gene enhancer protein ISL-1 [K09370]
* ZFHX3 (121157949): zinc finger homeobox protein 3 [K09378]
* NANOG (121155539): homeobox protein Nanog [K10164]
* TBX3 (121160810): T-box protein 3 [K10177]
* RIF1 (121150598): telomere-associated protein RIF1 [K11138]
* JAK1 (121155224): tyrosine-protein kinase JAK1 [K11217; EC 2.7.10.2]
* JAK3 (121163267): tyrosine-protein kinase JAK3 [K11218; EC 2.7.10.2]
* KAT6A (121165526): histone acetyltransferase MYST3 [K11305; EC 2.3.1.48]
* SETDB1 (121168860): [histone H3]-N6,N6-dimethyl-lysine9 N-methyltransferase [K11421; EC 2.1.1.366]
* BMI1 (121147962): polycomb group RING finger protein 4 [K11459]
* PCGF6 (121164184): polycomb group RING finger protein 6 [K11470]
* JARID2 (121147815): protein Jumonji [K11478]
* PCGF3 (121146586): polycomb group RING finger protein 3 [K11488]
* PCGF5 (121149849): polycomb group RING finger protein 5 [K11489]
* 121155885: activin receptor type-1B [K13567; EC 2.7.11.30]
* ACVR1B (121167232): activin receptor type-1B [K13567; EC 2.7.11.30]
* ACVR1C (121150865): activin receptor type-1C [K13568; EC 2.7.11.30]
* BMPR1B (121146951): (RefSeq) bone morphogenetic protein receptor type-1B [K13578; EC 2.7.11.30]
* ACVR2B (121146232): activin receptor type-2B [K13596; EC 2.7.11.30]
* SMARCAD1 (121147480): SWI/SNF-related matrix-associated actin-dependent regulator of chromatin subfamily A containing DEAD/H box 1 [K14439; EC 5.6.2.-]
* MEIS1 (121164917): homeobox protein Meis1 [K15613]
* SMAD5 (121157766): mothers against decapentaplegic homolog 5 [K16790]
* SMAD9 (121163745): mothers against decapentaplegic homolog 9 [K16791]
* SOX2 (121171312): transcription factor SOX2 (SOX group B) [K16796]
* ID2 (121164663): DNA-binding protein inhibitor ID2 [K17693]
* ID3 (121156024): DNA-binding protein inhibitor ID3 [K17694]
* ID4 (121147777): DNA-binding protein inhibitor ID4 [K17695]
* KLF4 (121144633): krueppel-like factor 4 [K17846]
* MYF5 (121162718): myogenic factor 5 [K18484]
* ZIC3 (121169278): zinc finger protein ZIC 3 [K18487]
* DLX5 (121145763): homeobox protein DLX5 [K18489]
* LHX5 (121160812): LIM homeobox protein 5 [K18493]
* FGF2 (121147506): fibroblast growth factor 2 [K18497]
* SKIL (121171156): Ski-like protein [K18499]
* INHBB (121155718): inhibin beta B chain [K22687]
* INHBC (121163036): inhibin beta C chain [K22688]
* INHBE (121163026): inhibin beta E chain [K22689]
* SMAD3 (121148733): mothers against decapentaplegic homolog 3 [K23605]
